Regulon: Pavir.3NG151500 targets
Species: Panicum virgatum
Database: PlantRegMap

Genes with the motif in their promoter (818):
Pavir.4NG328600 Pavir.2NG213800 Pavir.5KG339700 Pavir.7KG064400 Pavir.6KG417700 Pavir.1KG153900 Pavir.1NG393500 Pavir.7NG320000 Pavir.6NG271700 Pavir.3KG285500 Pavir.9KG200300 Pavir.5NG038800 Pavir.4NG110700 Pavir.3KG108900 Pavir.8KG365700 Pavir.1NG112600 Pavir.6NG332000 Pavir.1NG547900 Pavir.8KG320500 Pavir.5KG086700 Pavir.1KG044000 Pavir.3KG260100 Pavir.7NG363800 Pavir.9NG394400 Pavir.5NG377100
Pavir.9NG615500 Pavir.7NG006700 Pavir.8KG027000 Pavir.1KG151300 Pavir.2NG453200 Pavir.2KG570900 Pavir.2NG228500 Pavir.8NG202800 Pavir.3KG310900 Pavir.1NG072300 Pavir.2KG559500 Pavir.3KG483700 Pavir.5NG219000 Pavir.2KG406000 Pavir.1NG014200 Pavir.J601400 Pavir.5NG245700 Pavir.3NG313400 Pavir.J579100 Pavir.7KG103200 Pavir.8NG322000 Pavir.1KG413500 Pavir.4NG160900 Pavir.2KG103100 Pavir.1KG191700
Pavir.5KG464100 Pavir.6KG060600 Pavir.6KG370100 Pavir.8KG265000 Pavir.3NG126400 Pavir.6NG193200 Pavir.J362300 Pavir.2KG104500 Pavir.5KG282000 Pavir.3KG491800 Pavir.2KG521700 Pavir.6NG119400 Pavir.2NG205700 Pavir.5KG358400 Pavir.7NG367300 Pavir.5KG631100 Pavir.3NG199000 Pavir.4KG071700 Pavir.6NG015400 Pavir.J244800 Pavir.3KG397300 Pavir.1KG218900 Pavir.9NG694500 Pavir.6KG369100 Pavir.2KG231100
Pavir.5NG561700 Pavir.8KG205200 Pavir.1KG327700 Pavir.4KG300900 Pavir.9NG455200 Pavir.2KG371200 Pavir.5NG343300 Pavir.5NG299300 Pavir.8KG206100 Pavir.8KG393000 Pavir.J685800 Pavir.9NG243900 Pavir.J422500 Pavir.J508200 Pavir.3KG240300 Pavir.5NG020300 Pavir.8NG084700 Pavir.7KG245300 Pavir.2NG088400 Pavir.1KG151600 Pavir.7KG132200 Pavir.8KG213400 Pavir.1KG137300 Pavir.2KG547500 Pavir.2KG077500
Pavir.9KG126300 Pavir.3KG225500 Pavir.8KG167400 Pavir.2NG100900 Pavir.7NG151400 Pavir.6NG005400 Pavir.1NG118000 Pavir.6NG115900 Pavir.7NG330700 Pavir.8NG114200 Pavir.5NG428500 Pavir.1NG375500 Pavir.2NG530400 Pavir.7KG390600 Pavir.7KG110700 Pavir.4KG026400 Pavir.9NG378200 Pavir.6NG199100 Pavir.4KG068300 Pavir.2KG311100 Pavir.4NG258800 Pavir.1NG559900 Pavir.2KG096900 Pavir.3NG173200 Pavir.2KG548300
Pavir.J161000 Pavir.2KG185000 Pavir.5NG463500 Pavir.J048200 Pavir.5NG019000 Pavir.9NG016200 Pavir.1KG192100 Pavir.9NG026000 Pavir.5KG354700 Pavir.9NG551900 Pavir.J475300 Pavir.1NG559800 Pavir.9NG070100 Pavir.7NG290500 Pavir.9KG326000 Pavir.1KG075100 Pavir.9NG164000 Pavir.5NG367000 Pavir.3NG071700 Pavir.7KG023000 Pavir.1NG055600 Pavir.2KG548400 Pavir.1NG022400 Pavir.2NG594500 Pavir.2KG028900
Pavir.4NG089500 Pavir.8NG022400 Pavir.1KG416200 Pavir.6KG348300 Pavir.8NG132500 Pavir.5NG639500 Pavir.3KG426400 Pavir.J746300 Pavir.4KG149400 Pavir.5KG165700 Pavir.9KG272900 Pavir.5NG413000 Pavir.6KG199800 Pavir.9KG383700 Pavir.3NG157400 Pavir.5KG005500 Pavir.7KG181300 Pavir.J586100 Pavir.3KG196900 Pavir.1NG376300 Pavir.1KG450900 Pavir.3KG363400 Pavir.6NG183000 Pavir.7NG003600 Pavir.6KG330500
Pavir.8NG191700 Pavir.7KG172800 Pavir.2NG442600 Pavir.2KG344100 Pavir.8KG338000 Pavir.2KG229600 Pavir.3KG527400 Pavir.8KG377600 Pavir.3NG310600 Pavir.3KG561100 Pavir.2KG133100 Pavir.8NG321100 Pavir.2NG538200 Pavir.5NG191400 Pavir.5NG022900 Pavir.8NG184200 Pavir.1KG270000 Pavir.1KG305700 Pavir.8NG084900 Pavir.9NG477200 Pavir.8KG265100 Pavir.5KG290200 Pavir.1NG448400 Pavir.2KG366800 Pavir.1NG555800
Pavir.4KG120000 Pavir.3NG173100 Pavir.5KG079800 Pavir.1NG347200 Pavir.3KG497300 Pavir.J697500 Pavir.J396500 Pavir.8KG139800 Pavir.8NG223400 Pavir.J277500 Pavir.5NG631200 Pavir.9NG333100 Pavir.1NG159100 Pavir.9KG404100 Pavir.7NG174100 Pavir.2KG539000 Pavir.4NG147400 Pavir.3NG291700 Pavir.2KG005300 Pavir.1KG421000 Pavir.J189100 Pavir.2KG459700 Pavir.J656700 Pavir.7KG050900 Pavir.1NG392000
Pavir.1KG404300 Pavir.1NG070000 Pavir.3NG263600 Pavir.9KG113000 Pavir.J249300 Pavir.9NG463400 Pavir.2KG015200 Pavir.1KG351800 Pavir.8KG277600 Pavir.7NG169200 Pavir.5NG448100 Pavir.4NG328700 Pavir.2KG022600 Pavir.J763200 Pavir.9NG762200 Pavir.9NG290000 Pavir.8KG372100 Pavir.1NG419800 Pavir.2KG011000 Pavir.4KG238600 Pavir.1KG351700 Pavir.5NG248400 Pavir.5KG272300 Pavir.3NG188300 Pavir.5KG061500
Pavir.6KG166900 Pavir.9KG572300 Pavir.6NG087600 Pavir.8NG186800 Pavir.5NG266500 Pavir.3NG247100 Pavir.4KG127800 Pavir.3KG191000 Pavir.5KG763600 Pavir.9NG835500 Pavir.4NG131200 Pavir.2KG160000 Pavir.5NG095900 Pavir.3KG198200 Pavir.1NG444700 Pavir.9KG324000 Pavir.6NG134000 Pavir.4KG163300 Pavir.1NG072400 Pavir.9NG525200 Pavir.5NG375100 Pavir.4NG176200 Pavir.1NG015000 Pavir.9NG482900 Pavir.3NG129200
Pavir.2KG261500 Pavir.8NG182200 Pavir.9NG065300 Pavir.8NG145400 Pavir.8NG192500 Pavir.5NG243200 Pavir.7KG376600 Pavir.J632600 Pavir.4NG030100 Pavir.9NG421600 Pavir.5KG386000 Pavir.6NG046300 Pavir.9NG653700 Pavir.9NG811200 Pavir.6NG283400 Pavir.3KG510300 Pavir.8NG325600 Pavir.3KG486700 Pavir.4KG225600 Pavir.3KG539100 Pavir.4KG040900 Pavir.9NG472300 Pavir.2KG328900 Pavir.9NG456700 Pavir.2NG427600
Pavir.9KG275800 Pavir.J102900 Pavir.8KG137900 Pavir.3KG457800 Pavir.2KG197800 Pavir.8NG322700 Pavir.5NG244300 Pavir.9NG352900 Pavir.1NG069900 Pavir.1NG448900 Pavir.2NG400500 Pavir.1KG122700 Pavir.3KG497600 Pavir.9KG275400 Pavir.4KG160900 Pavir.2KG325800 Pavir.J192400 Pavir.2KG358400 Pavir.7KG026900 Pavir.5NG060900 Pavir.2KG025600 Pavir.2KG571000 Pavir.J584800 Pavir.7NG232900 Pavir.4NG215100
Pavir.3KG051600 Pavir.6NG259900 Pavir.1NG216300 Pavir.9NG473900 Pavir.3KG074500 Pavir.2NG014200 Pavir.3NG031600 Pavir.6NG056100 Pavir.6NG101500 Pavir.8NG337200 Pavir.8KG163100 Pavir.9NG466000 Pavir.8NG233100 Pavir.5KG561300 Pavir.7NG337000 Pavir.9KG384500 Pavir.1NG533900 Pavir.6NG149500 Pavir.J401000 Pavir.J305800 Pavir.4KG337100 Pavir.8KG240400 Pavir.3NG110000 Pavir.3KG064300 Pavir.1KG338200
Pavir.5NG611700 Pavir.6KG325700 Pavir.8KG301400 Pavir.5KG254900 Pavir.J121500 Pavir.6KG181200 Pavir.7NG244400 Pavir.5KG653000 Pavir.4NG051100 Pavir.8NG154200 Pavir.5KG622300 Pavir.5NG029200 Pavir.2KG464400 Pavir.2KG088900 Pavir.6KG063000 Pavir.1KG119800 Pavir.1NG033200 Pavir.8KG073600 Pavir.3KG163200 Pavir.3NG218300 Pavir.1KG024800 Pavir.9NG267900 Pavir.3NG231000 Pavir.3NG265200 Pavir.7NG119100
Pavir.2NG453100 Pavir.9KG316000 Pavir.8NG253100 Pavir.9KG550600 Pavir.1NG486300 Pavir.7NG135400 Pavir.J483500 Pavir.4KG163200 Pavir.1KG231700 Pavir.8KG130000 Pavir.9NG363300 Pavir.4KG245400 Pavir.1KG546000 Pavir.3KG396500 Pavir.3KG034400 Pavir.3KG226200 Pavir.3NG310700 Pavir.J109500 Pavir.J763300 Pavir.5KG275900 Pavir.8NG052600 Pavir.5KG332600 Pavir.7KG050100 Pavir.6NG330600 Pavir.1KG423600
Pavir.2NG249900 Pavir.2NG377400 Pavir.1KG002300 Pavir.7KG291600 Pavir.1KG448800 Pavir.8NG052900 Pavir.9NG355100 Pavir.9KG123600 Pavir.2NG147200 Pavir.7NG114600 Pavir.1KG157900 Pavir.2KG100800 Pavir.1KG432600 Pavir.5NG469800 Pavir.5KG725200 Pavir.1NG555700 Pavir.J732900 Pavir.9NG046400 Pavir.9NG590200 Pavir.7NG206300 Pavir.9NG789400 Pavir.5NG006200 Pavir.8KG054600 Pavir.4NG148100 Pavir.3NG319700
Pavir.9NG317800 Pavir.8KG043100 Pavir.6KG077200 Pavir.9NG381800 Pavir.J084700 Pavir.3KG237400 Pavir.9KG299600 Pavir.5NG420100 Pavir.4KG125000 Pavir.3KG269200 Pavir.J071500 Pavir.2NG225800 Pavir.1KG436100 Pavir.5NG428100 Pavir.5KG625500 Pavir.J716700 Pavir.3KG095200 Pavir.9KG141000 Pavir.5KG704500 Pavir.3NG090100 Pavir.6KG230600 Pavir.9KG395400 Pavir.7KG331200 Pavir.J009200 Pavir.4KG226100
Pavir.8KG363600 Pavir.3NG283800 Pavir.5NG584800 Pavir.3KG487100 Pavir.9NG533900 Pavir.2NG177100 Pavir.5NG162600 Pavir.9NG838300 Pavir.7NG177000 Pavir.9NG151400 Pavir.9NG570700 Pavir.1KG184500 Pavir.1NG498000 Pavir.J674200 Pavir.2NG153800 Pavir.8KG116900 Pavir.2NG516800 Pavir.J743400 Pavir.8NG248300 Pavir.3NG005700 Pavir.3NG103300 Pavir.6NG222200 Pavir.7KG270300 Pavir.2KG133400 Pavir.3KG046400
Pavir.3KG575600 Pavir.7KG364300 Pavir.9NG835100 Pavir.5KG031200 Pavir.9KG356900 Pavir.5KG446400 Pavir.2KG021800 Pavir.6KG071300 Pavir.1NG515200 Pavir.2NG234400 Pavir.9KG560600 Pavir.1NG248300 Pavir.7KG291700 Pavir.4KG341800 Pavir.1NG046800 Pavir.3KG010000 Pavir.1NG211500 Pavir.8KG163800 Pavir.4KG087900 Pavir.2KG462100 Pavir.5NG170700 Pavir.9NG483300 Pavir.4NG136300 Pavir.1NG483400 Pavir.5KG174500
Pavir.J065000 Pavir.3KG026800 Pavir.1NG373200 Pavir.2KG031700 Pavir.2KG217300 Pavir.2NG080100 Pavir.9NG420600 Pavir.J269200 Pavir.6NG005500 Pavir.1NG063000 Pavir.2NG004400 Pavir.3KG387300 Pavir.1NG386200 Pavir.6KG248200 Pavir.2KG176000 Pavir.7NG317500 Pavir.4KG235700 Pavir.3NG213800 Pavir.3NG200200 Pavir.2KG186700 Pavir.7KG264900 Pavir.3NG119800 Pavir.5KG171000 Pavir.4NG115400 Pavir.2KG001000
Pavir.6NG145700 Pavir.3KG416500 Pavir.5NG541600 Pavir.1KG536100 Pavir.1NG339300 Pavir.6KG226200 Pavir.6NG197900 Pavir.9NG125000 Pavir.4NG197100 Pavir.7KG357100 Pavir.9NG326200 Pavir.1KG446900 Pavir.7KG199500 Pavir.7KG090300 Pavir.4KG092000 Pavir.6NG179000 Pavir.8KG332600 Pavir.1KG134900 Pavir.3NG090600 Pavir.4NG108100 Pavir.7KG093500 Pavir.J647800 Pavir.2KG348100 Pavir.8KG373100 Pavir.4KG394000
Pavir.7NG086100 Pavir.4KG335900 Pavir.1NG286600 Pavir.6NG177300 Pavir.9NG014200 Pavir.8KG233100 Pavir.2NG215400 Pavir.2NG135900 Pavir.9NG062100 Pavir.6NG103400 Pavir.9NG741300 Pavir.9NG466100 Pavir.6KG301500 Pavir.2KG443300 Pavir.1KG506300 Pavir.J451000 Pavir.9NG385900 Pavir.3NG227000 Pavir.3KG162200 Pavir.3KG216200 Pavir.2KG147100 Pavir.2NG260400 Pavir.9NG518400 Pavir.5KG284000 Pavir.6KG347600
Pavir.7KG177200 Pavir.2KG559600 Pavir.4NG345800 Pavir.2NG117300 Pavir.6KG019400 Pavir.3KG486600 Pavir.9NG508600 Pavir.6NG164600 Pavir.5NG552700 Pavir.9NG357000 Pavir.9NG814100 Pavir.2KG558500 Pavir.9KG052000 Pavir.7NG395900 Pavir.4NG092400 Pavir.3KG491500 Pavir.4NG247600 Pavir.2NG273400 Pavir.2NG006500 Pavir.6NG072200 Pavir.5KG755800 Pavir.1NG271200 Pavir.5KG266100 Pavir.J486300 Pavir.J530200
Pavir.5KG177100 Pavir.2KG490600 Pavir.3KG026300 Pavir.7KG349100 Pavir.J007900 Pavir.9KG288000 Pavir.3KG514400 Pavir.3KG259500 Pavir.3KG256300 Pavir.7KG020300 Pavir.2NG499100 Pavir.8KG063300 Pavir.4KG048100 Pavir.2NG276200 Pavir.6KG028800 Pavir.J706000 Pavir.7KG088400 Pavir.4KG260500 Pavir.7NG260400 Pavir.1KG245100 Pavir.9KG273500 Pavir.9NG766000 Pavir.J127200 Pavir.4KG350400 Pavir.8KG373900
Pavir.4KG010100 Pavir.9NG358800 Pavir.6KG155200 Pavir.4KG208300 Pavir.7KG099400 Pavir.7KG333600 Pavir.2NG379500 Pavir.9KG228300 Pavir.3KG436700 Pavir.2KG110500 Pavir.1KG082700 Pavir.3KG374300 Pavir.1KG169500 Pavir.5NG008800 Pavir.4KG292600 Pavir.4NG126900 Pavir.5KG762600 Pavir.2KG052000 Pavir.7NG361000 Pavir.3KG558400 Pavir.5KG177200 Pavir.9NG640300 Pavir.6NG355300 Pavir.2KG590200 Pavir.2NG410700
Pavir.5NG359500 Pavir.3KG161400 Pavir.5NG639700 Pavir.2KG464000 Pavir.3KG558500 Pavir.6KG409300 Pavir.3NG243600 Pavir.1NG372800 Pavir.9NG562200 Pavir.7KG412700 Pavir.4NG099800 Pavir.7KG249400 Pavir.2NG563400 Pavir.J721900 Pavir.3NG209400 Pavir.8NG164700 Pavir.8NG338300 Pavir.5KG311600 Pavir.2NG523100 Pavir.9NG451300 Pavir.J668300 Pavir.9NG357100 Pavir.1NG159300 Pavir.4KG139400 Pavir.J546900
Pavir.7KG317300 Pavir.5KG056900 Pavir.7NG064700 Pavir.5NG570300 Pavir.7KG218800 Pavir.8KG091100 Pavir.9NG476300 Pavir.2NG558800 Pavir.3KG131000 Pavir.1KG446000 Pavir.8KG153700 Pavir.1KG217700 Pavir.1NG159400 Pavir.3KG138400 Pavir.3NG089100 Pavir.6NG067700 Pavir.9KG029200 Pavir.8KG117000 Pavir.5KG073000 Pavir.8NG324800 Pavir.7KG346800 Pavir.3KG413900 Pavir.6NG212700 Pavir.4KG295800 Pavir.3KG442300
Pavir.1NG107300 Pavir.9KG286900 Pavir.5KG713000 Pavir.7KG279000 Pavir.1NG135600 Pavir.5NG395900 Pavir.4NG337600 Pavir.1KG285100 Pavir.6NG052500 Pavir.3KG555700 Pavir.J191800 Pavir.2NG215000 Pavir.8KG334000 Pavir.3KG457900 Pavir.7NG239100 Pavir.6KG221700 Pavir.7NG420700 Pavir.8KG223500 Pavir.5KG509100 Pavir.3KG137400 Pavir.3NG077800 Pavir.3KG109000 Pavir.5KG744100 Pavir.8NG327600 Pavir.3NG228700
Pavir.4KG168500 Pavir.5KG087000 Pavir.J273000 Pavir.5NG088100 Pavir.2NG446100 Pavir.2KG224300 Pavir.5KG000600 Pavir.1KG430700 Pavir.2KG159000 Pavir.8KG079600 Pavir.8KG080200 Pavir.2NG636300 Pavir.2NG116100 Pavir.1NG539400 Pavir.J537300 Pavir.9NG215900 Pavir.6NG182900 Pavir.1KG048500 Pavir.3NG106700 Pavir.9NG542300 Pavir.9NG531600 Pavir.3KG281000 Pavir.9NG483400 Pavir.9NG051300 Pavir.7KG378800
Pavir.4NG206800 Pavir.2NG240400 Pavir.4KG334600 Pavir.9KG332200 Pavir.1KG052200 Pavir.5KG717600 Pavir.3NG128900 Pavir.7NG364600 Pavir.2NG212900 Pavir.5KG664200 Pavir.6KG046000 Pavir.2KG396300 Pavir.2NG165200 Pavir.9KG195300 Pavir.3NG281300 Pavir.1KG231800 Pavir.7KG107200 Pavir.5KG041200 Pavir.2KG145700 Pavir.5NG600000 Pavir.5KG415300 Pavir.3KG417700 Pavir.5KG004900 Pavir.9NG088700 Pavir.4KG405400
Pavir.3KG408800 Pavir.3NG319900 Pavir.9NG360000 Pavir.J465400 Pavir.9KG297500 Pavir.7NG427700 Pavir.7NG178800 Pavir.6KG409400 Pavir.7NG081500 Pavir.8NG067000 Pavir.3NG278600 Pavir.6KG246700 Pavir.3KG190700 Pavir.4KG044400 Pavir.2KG205300 Pavir.6NG137100 Pavir.3KG487200 Pavir.1NG126200 Pavir.1NG457200 Pavir.6KG309100 Pavir.9NG520400 Pavir.5NG013500 Pavir.3NG306900 Pavir.5KG145900 Pavir.1KG557300
Pavir.4NG251000 Pavir.7KG051900 Pavir.1KG488300 Pavir.1NG391600 Pavir.8KG087900 Pavir.2KG133300 Pavir.4NG280400 Pavir.5NG589500 Pavir.1KG074300 Pavir.7KG402500 Pavir.5KG007800 Pavir.1NG097000 Pavir.9NG514200 Pavir.7NG146400 Pavir.4KG309800 Pavir.1NG393600 Pavir.7NG391100 Pavir.8NG273500
